Menaquinone biosynthesis in Mucilaginibacter gotjawali SA3-7

Genome GCF_002355435.1 (Bacteroidota); 6 of 12 orthologous groups present.

- MenH, 2-succinyl-6-hydroxy-2,4-cyclohexadiene-1-carboxylate synthase (COG0596; EC 4.2.99.20): MgSA37_RS00015 (WP_096349238.1, 282 aa), MgSA37_RS00285 (WP_096349289.1, 311 aa), MgSA37_RS00380 (WP_096349305.1, 317 aa), MgSA37_RS00390 (WP_096349307.1, 328 aa), MgSA37_RS00400 (WP_096349309.1, 290 aa), MgSA37_RS02870 (WP_096349757.1, 260 aa), MgSA37_RS03185 (WP_096349815.1, 224 aa), MgSA37_RS03850 (WP_096349934.1, 256 aa), MgSA37_RS04280 (WP_172885290.1, 322 aa), MgSA37_RS06225 (WP_096350462.1, 255 aa), MgSA37_RS08690 (WP_096351260.1, 529 aa), MgSA37_RS09145 (WP_096351388.1, 469 aa), MgSA37_RS09955 (WP_096351610.1, 266 aa), MgSA37_RS13330 (WP_096352560.1, 215 aa), MgSA37_RS15240 (WP_096357519.1, 273 aa), MgSA37_RS18865 (WP_096354102.1, 291 aa), MgSA37_RS19475 (WP_096354272.1, 273 aa), MgSA37_RS20165 (WP_096354470.1, 267 aa), MgSA37_RS22125 (WP_096355097.1, 289 aa), MgSA37_RS24795 (WP_096356044.1, 265 aa)
- MenE/FadK, O-succinylbenzoic acid-CoA ligase (COG0318; EC 6.2.1.26): MgSA37_RS10495 (WP_096351766.1, 516 aa)
- FadM, 1,4-dihydroxy-2-naphthoyl-CoA hydrolase (COG0824; EC 3.1.2.28): MgSA37_RS13150 (WP_096352505.1, 148 aa), MgSA37_RS14645 (WP_096352923.1, 140 aa), MgSA37_RS14730 (WP_096352949.1, 135 aa), MgSA37_RS19110 (WP_096354171.1, 150 aa)
- MqnA, Chorismate dehydratase (COG1427; EC 4.2.1.151): MgSA37_RS14320 (WP_096352829.1, 247 aa)
- MtnN, Futalosine hydrolase (COG0775; EC 3.2.2.26): MgSA37_RS00065 (WP_096349246.1, 360 aa), MgSA37_RS16290 (WP_096353386.1, 284 aa)
- MqnD, 1,4-dihydroxy-6-naphtoate synthase (COG2107; EC 4.1.-.-): MgSA37_RS28520 (WP_172885382.1, 286 aa)
Not found in this genome: MenF (COG1169), MenD (COG1165), MenC (COG1441), MenB (COG0447), MenA (COG1575), Add (COG1816)
